Organism: Mus musculus
Source: Rat Genome Database disease ontology annotations
Evidence codes: ISO sequence orthology

Genes annotated directly (1):
- Echs1 (enoyl Coenzyme A hydratase, short chain, 1, mitochondrial): ISO from ClinVar PMID:25741868

Disease: hemidystonia
A multifocal dystonia that involves the arm and leg on the same side of the body.
Identifier: DOID:0050846
Parent terms: is a multifocal dystonia
